Carbohydrate-active enzymes of one genome, by CAZy family (locus or protein name [GenBank protein]).
Glycoside Hydrolases (GH) in 48 proteins; GlycosylTransferases (GT) in 46 proteins; Carbohydrate Esterases (CE) in 3 proteins; Carbohydrate-Binding Modules (CBM) in 11 proteins

GH1
  CFSAN002064_08445 [AHB94907.1]
  CFSAN002064_12205 [AHB95619.1]
GH3
  CFSAN002064_22420 [AHB97511.1]
  CFSAN002064_04330 [AHB94130.1]
GH4
  CFSAN002064_22970 [AHB97618.1]
  CFSAN002064_14745 [AHB96078.1]
GH8
  CFSAN002064_11405 [AHB95468.1]
GH13
  CFSAN002064_11635 (MalS) [AHB95509.1]
  CFSAN002064_01270 [AHB93546.1]
  CFSAN002064_03300 [AHB93935.1]
  CFSAN002064_15425 [AHB96202.1]
GH18+CBM5
  CFSAN002064_16215 [AHB96351.1]
GH19+CBM73
  CFSAN002064_17360 [AHB96571.1]
GH23
  CFSAN002064_08750 (MltC) [AHB94968.1]
  CFSAN002064_02480 (EmtA) [AHB93779.1]
  CFSAN002064_06405 [AHB94523.1]
  CFSAN002064_16045 [AHB96318.1]
  CFSAN002064_14335 [AHB95999.1]
  CFSAN002064_07455 [AHB94718.1]
GH23+CBM50+CBM50
  CFSAN002064_17495 (MltD) [AHB96592.1]
GH24
  CFSAN002064_21515 [AHB97342.1]
  CFSAN002064_11340 (fragment) [AHB95455.1]
  CFSAN002064_18025 [AHB96688.1]
GH31
  CFSAN002064_13365 [AHB95825.1]
  CFSAN002064_16330 [AHB96373.1]
  CFSAN002064_12065 [AHB95594.1]
GH33
  CFSAN002064_22645 [AHB97555.1]
GH37
  CFSAN002064_11325 (TreF) [AHB95452.1]
  CFSAN002064_02465 (TreA) [AHB93776.1]
GH43
  CFSAN002064_16860 [AHB96473.1]
GH73
  CFSAN002064_22285 (FlgJ) [AHB97484.1]
  CFSAN002064_11630 [AHB95508.1]
GH77
  CFSAN002064_10750 (MalQ) [AHB95343.1]
GH102
  CFSAN002064_08065 (MltA) [AHB94834.1]
GH103
  CFSAN002064_07225 [AHB94674.1]
GH105
  CFSAN002064_03050 [AHB93890.1]
GH108
  CFSAN002064_16205 [AHB96349.1]
GH127
  CFSAN002064_11710 [AHB95524.1]
GH186
  CFSAN002064_22125 (MdoG) [AHB97452.1]
  CFSAN002064_01585 (MdoD) [AHB93608.1]
GHnc
  CFSAN002064_00225 [AHB93349.1]
  CFSAN002064_12335 [AHB97683.1]
  CFSAN002064_22370 [AHB97501.1]
GT1
  CFSAN002064_06935 [AHB94621.1]
GT2
  CFSAN002064_20165 [AHB97087.1]
  CFSAN002064_11850 [AHB95552.1]
  CFSAN002064_04995 [AHB94256.1]
  CFSAN002064_19325 [AHB96933.1]
  CFSAN002064_14265 [AHB95985.1]
  CFSAN002064_11415 (BcsA) [AHB95470.1]
  CFSAN002064_04060 [AHB94078.1]
  CFSAN002064_03940 [AHB94054.1]
  CFSAN002064_20145 [AHB97083.1]
  CFSAN002064_03930 [AHB94052.1]
  CFSAN002064_22130 [AHB97453.1]
  CFSAN002064_04080 [AHB94082.1]
  CFSAN002064_18140 [AHB96710.1]
GT4
  CFSAN002064_11885 [AHB95559.1]
  CFSAN002064_20150 [AHB97084.1]
  CFSAN002064_11925 [AHB95567.1]
  CFSAN002064_03935 [AHB94053.1]
  CFSAN002064_04035 [AHB94073.1]
  CFSAN002064_04005 [AHB94067.1]
  CFSAN002064_04070 [AHB94080.1]
  CFSAN002064_11910 [AHB95564.1]
GT5
  CFSAN002064_10860 (GlgA) [AHB95362.1]
GT8
  CFSAN002064_11905 [AHB95563.1]
  CFSAN002064_11900 [AHB95562.1]
GT9
  CFSAN002064_11875 [AHB95557.1]
  CFSAN002064_11870 [AHB95556.1]
  CFSAN002064_11930 [AHB95568.1]
GT19
  CFSAN002064_17340 (LpxB) [AHB96567.1]
GT26
  CFSAN002064_12970 [AHB95757.1]
GT28
  CFSAN002064_16755 (MurG) [AHB96453.1]
GT30
  CFSAN002064_11940 [AHB95570.1]
GT35
  CFSAN002064_10855 [AHB95361.1]
  CFSAN002064_10755 [AHB95344.1]
GT51
  CFSAN002064_09820 (MtgA) [AHB95170.1]
  CFSAN002064_06225 [AHB94488.1]
  CFSAN002064_10650 (MrcA) [AHB95325.1]
  CFSAN002064_17145 (MrcB) [AHB96528.1]
GT56
  CFSAN002064_12960 [AHB95755.1]
GT73
  CFSAN002064_11890 [AHB95560.1]
GT83
  CFSAN002064_05010 (ArnT) [AHB94259.1]
GT119
  CFSAN002064_16750 [AHB96452.1]
  CFSAN002064_19730 [AHB97009.1]
GT120
  CFSAN002064_12965 [AHB95756.1]
GT121
  CFSAN002064_11880 [AHB95558.1]
GTnc
  CFSAN002064_20170 [AHB97088.1]
CE8
  CFSAN002064_20470 [AHB97143.1]
CE9
  CFSAN002064_19955 (NagA) [AHB97046.1]
CE11
  CFSAN002064_16785 (LpxC) [AHB96459.1]
CBM34+GH13
  CFSAN002064_18535 [AHB96784.1]
CBM48+GH13
  CFSAN002064_10875 [AHB95365.1]
  CFSAN002064_10870 [AHB95364.1]
  CFSAN002064_01265 [AHB93545.1]
  CFSAN002064_01275 [AHB93547.1]
CBM50
  CFSAN002064_08375 [AHB94893.1]
  CFSAN002064_02945 [AHB93869.1]
  CFSAN002064_07040 [AHB94642.1]

The entry described above is Salmonella enterica subsp. enterica serovar Heidelberg str. CFSAN002064.